Path2Models BMID000000141350: Valine, leucine and isoleucine degradation
Organism: Serratia sp. AS12
19 reactions and 27 genes.
The model assigns no subsystems; reactions are grouped by the KEGG pathway of their KEGG reaction, so a group may be only a fragment of its pathway. Arrows are two-way because the pipeline did not curate directions.

- H2O + 3-methylbut-2-enoyl-CoA <=> 3-hydroxyisovaleryl-CoA in the intracellular. 3-Hydroxyisopentyl-CoA hydro-lyase (EC 4.2.1.17), encoded by SerAS12_0217 or SerAS12_1775 or SerAS12_3149 or SerAS12_3570.
- CoA + 2-methylacetoacetyl-CoA(4-) <=> acetyl-CoA(4-) + propionyl-CoA(4-) in the intracellular. acetyl-CoA:propanoyl-CoA 2-C-acetyltransferase (EC 2.3.1.16, 2.3.1.9), encoded by SerAS12_0216 or SerAS12_3571.
- CoA + NAD(+) + (S)-methylmalonate semialdehyde <=> NADH(2-) + CO(2) + propionyl-CoA(4-) in the intracellular. (S)-Methylmalonate semialdehyde:NAD+ oxidoreductase (CoA-propanoylating) (EC 1.2.1.27), encoded by SerAS12_4758.
- 2 H(+) + (S)-3-methyl-2-oxovalerate + Thiamine diphosphate <=> CO(2) + 2-Methyl-1-hydroxybutyl-TPP in the intracellular. R07603 (EC 1.2.4.4), encoded by SerAS12_3301 or SerAS12_4213 or SerAS12_4872.
- H(+) + [Dihydrolipoyllysine-residue (2-methylpropanoyl)transferase] S-(2-methylbutanoyl)dihydrolipoyllysine + Thiamine diphosphate <=> 2-Methyl-1-hydroxybutyl-TPP + Enzyme N6-(lipoyl)lysine in the intracellular. R07604 (EC 1.2.4.4), encoded by SerAS12_3301 or SerAS12_4213 or SerAS12_4872.
- H(+) + NADH(2-) + Enzyme N6-(lipoyl)lysine <=> dihydrolipoylprotein + NAD(+) in the intracellular. enzyme N6-(dihydrolipoyl)lysine:NAD+ oxidoreductase (EC 1.8.1.4), encoded by SerAS12_3301 or SerAS12_4213 or SerAS12_4872 or SerAS12_1239 or SerAS12_1240 or SerAS12_2418 or SerAS12_2419 or SerAS12_3302 or SerAS12_3303 or SerAS12_3304 or SerAS12_4214 or SerAS12_4215.
- dihydrolipoylprotein + 2-methylbutanoyl-CoA <=> CoA + [Dihydrolipoyllysine-residue (2-methylpropanoyl)transferase] S-(2-methylbutanoyl)dihydrolipoyllysine in the intracellular. (S)-2-methylbutanoyl-CoA:enzyme N6-(dihydrolipoyl)lysine S-(2-methylbutanoyl)transferase (EC 2.3.1.168), encoded by SerAS12_3301 or SerAS12_4213 or SerAS12_4872.
- 3-hydroxy-2-isobutyrate + NAD(+) <=> H(+) + NADH(2-) + (S)-methylmalonate semialdehyde in the intracellular. 3-Hydroxy-2-methylpropanoate:NAD+ oxidoreductase (EC 1.1.1.31, 1.1.1.35), encoded by SerAS12_0217 or SerAS12_3570.
- L-alanine zwitterion + (S)-methylmalonate semialdehyde <=> (S)-3-aminoisobutyric acid zwitterion + pyruvate in the intracellular. L-Alanine:3-oxopropanoate aminotransferase (EC 2.6.1.18), encoded by SerAS12_0544.
- 2-oxoglutarate + (S)-3-aminoisobutyric acid zwitterion <=> L-glutamate + (S)-methylmalonate semialdehyde in the intracellular. L-3-amino-isobutanoate:2-oxoglutarate aminotransferase (EC 2.6.1.22), encoded by MetaCyc_GH4I_4511_MONOMER.
- 3-methyl-2-oxobutanoate + L-glutamate <=> L-valine zwitterion + 2-oxoglutarate in the intracellular. L-Valine:2-oxoglutarate aminotransferase (EC 2.6.1.42, 2.6.1.6), encoded by SerAS12_4298 or SerAS12_4852 or SerAS12_0013 or SerAS12_3509 or MetaCyc_GH4I_4393_MONOMER or MetaCyc_GH4I_4955_MONOMER.
- 2-oxoglutarate + L-isoleucine zwitterion <=> (S)-3-methyl-2-oxovalerate + L-glutamate in the intracellular. L-Isoleucine:2-oxoglutarate aminotransferase (EC 2.6.1.42, 2.6.1.67), encoded by SerAS12_4298 or SerAS12_4852 or MetaCyc_GH4I_4393_MONOMER or MetaCyc_GH4I_4955_MONOMER.
- H2O + L-isoleucine zwitterion + dioxygen <=> NH4(+) + hydrogen peroxide + (S)-3-methyl-2-oxovalerate in the intracellular. L-Isoleucine:oxygen oxidoreductase (deaminating) (EC 1.4.3.2), encoded by SerAS12_4298 or SerAS12_4852.
- H(+) + NADH(2-) + NH4(+) + 4-methyl-2-oxopentanoate <=> L-leucine zwitterion + H2O + NAD(+) in the intracellular. L-leucine:NAD+ oxidoreductase (deaminating) (EC 1.4.1.9), encoded by SerAS12_4298 or SerAS12_4852.
- 4-methyl-2-oxopentanoate + L-glutamate <=> L-leucine zwitterion + 2-oxoglutarate in the intracellular. L-Leucine:2-oxoglutarate aminotransferase (EC 2.6.1.42, 2.6.1.6, 2.6.1.67), encoded by SerAS12_4298 or SerAS12_4852 or MetaCyc_GH4I_4393_MONOMER or MetaCyc_GH4I_4955_MONOMER.
- H(+) + NADH(2-) + 2-methylacetoacetyl-CoA(4-) <=> (2S,3S)-3-hydroxy-2-methylbutanoyl-CoA(4-) + NAD(+) in the intracellular. (2S,3S)-3-hydroxy-2-methylbutanoyl-CoA:NAD+ oxidoreductase (EC 1.1.1.178, 1.1.1.35), encoded by SerAS12_0217 or SerAS12_3570.
- H2O + 2-methylbut-2-enoyl-CoA <=> (2S,3S)-3-hydroxy-2-methylbutanoyl-CoA(4-) in the intracellular. (2S,3S)-3-Hydroxy-2-methylbutanoyl-CoA hydro-liase (EC 4.2.1.17), encoded by SerAS12_0217 or SerAS12_1775 or SerAS12_3149 or SerAS12_3570.
- H(+) + NADH(2-) + NH4(+) + 3-methyl-2-oxobutanoate <=> L-valine zwitterion + H2O + NAD(+) in the intracellular. L-Valine:NAD+ oxidoreductase(deaminating) (EC 1.4.1.23, 1.4.1.9), encoded by SerAS12_0013 or SerAS12_3509 or SerAS12_4298 or SerAS12_4852.
- H2O + methacrylyl-CoA <=> (S)-3-hydroxyisobutyryl-CoA in the intracellular. (S)-3-Hydroxyisobutyryl-CoA hydro-lyase (EC 4.2.1.17), encoded by SerAS12_0217 or SerAS12_1775 or SerAS12_3149 or SerAS12_3570.

Genes: SerAS12_3301, SerAS12_4213, SerAS12_4872, SerAS12_1239, SerAS12_1240, SerAS12_2418, SerAS12_2419, SerAS12_3302, SerAS12_3303, SerAS12_3304, SerAS12_4214, SerAS12_4215, SerAS12_0217, SerAS12_1775, SerAS12_3149, SerAS12_3570, SerAS12_4298, SerAS12_4852, SerAS12_0013, SerAS12_3509, MetaCyc_GH4I_4393_MONOMER, MetaCyc_GH4I_4955_MONOMER, SerAS12_0216, SerAS12_3571, SerAS12_4758, SerAS12_0544, MetaCyc_GH4I_4511_MONOMER